RNF138: predicted functional interactions
Reactome functional interaction network. Organism: Homo sapiens.

- RNF138 has a predicted functional interaction (classifier score) with ARIH1 (0.91), RAD51D (0.91), RNF7 (0.91).